UMP biosynthesis via de novo pathway in Legionella geestiana

Class: Pyrimidine metabolism. Proteins placed by automatic annotation (unreviewed entries).

Sub-pathway: (S)-dihydroorotate from bicarbonate
Step 1 of 3: carbamoyl-phosphate synthase (glutamine-hydrolyzing) (EC 6.3.5.5); glutaminase (EC 3.5.1.2). Genes: carA (Lgee_1427, A0A0W0TT48)
  hydrogencarbonate + L-glutamine + 2 ATP + H2O = carbamoyl phosphate + L-glutamate + 2 ADP + phosphate + 2 H(+) [RHEA:18633]
  L-glutamine + H2O = L-glutamate + NH4(+) [RHEA:15889]
Step 1 of 3: carbamoyl-phosphate synthase (glutamine-hydrolyzing) (EC 6.3.5.5); carbamoyl-phosphate synthase (ammonia) (EC 6.3.4.16). Genes: carB (Lgee_1274, A0A0W0TU56)
  hydrogencarbonate + L-glutamine + 2 ATP + H2O = carbamoyl phosphate + L-glutamate + 2 ADP + phosphate + 2 H(+) [RHEA:18633]
  hydrogencarbonate + NH4(+) + 2 ATP = carbamoyl phosphate + 2 ADP + phosphate + 2 H(+) [RHEA:18029]
Step 2 of 3: aspartate carbamoyltransferase (EC 2.1.3.2). Genes: pyrB (Lgee_1270, A0A0W0TU14)
  carbamoyl phosphate + L-aspartate = N-carbamoyl-L-aspartate + phosphate + H(+) [RHEA:20013]
Step 3 of 3: dihydroorotase (EC 3.5.2.3). Genes: pyrC (Lgee_0091, A0A0W0U9M5)
  (S)-dihydroorotate + H2O = N-carbamoyl-L-aspartate + H(+) [RHEA:24296]

Sub-pathway: orotate from (S)-dihydroorotate (quinone route)
Step 1 of 1: dihydroorotate dehydrogenase (quinone) (EC 1.3.5.2). Genes: pyrD (Lgee_0921, A0A0W0TYS1)
  (S)-dihydroorotate + a quinone = orotate + a quinol [RHEA:30187]

Sub-pathway: UMP from orotate
Step 1 of 2: orotate phosphoribosyltransferase (EC 2.4.2.10). Genes: pyrE (Lgee_0248, A0A0W0U8U2)
  orotidine 5'-phosphate + diphosphate = orotate + 5-phospho-alpha-D-ribose 1-diphosphate [RHEA:10380]
Step 2 of 2: orotidine-5'-phosphate decarboxylase (EC 4.1.1.23). Genes: pyrF (Lgee_2083, A0A0W0TNK2)
  orotidine 5'-phosphate + H(+) = UMP + CO2 [RHEA:11596]
